Organism: Homo sapiens
Evidence: text mining, prediction, high-throughput screens or automatic expansion of pathway diagrams; not curated as such by hand

Text-mined or predicted regulation:
1. Transcription factors without a cited paper, each regulates transcription of [this gene product]: CBX2, MBD2 [ReMap, DoRothEA confidence D]; CTCF, EGR1, FOXA1, MITF, STAT1, TFAP2C [PAZAR, DoRothEA confidence D]; GATA2 [ENCODE-proximal]

Intercellular roles and location: intracellular

Target: TDRD10
Identifier: Q5VZ19
Protein name: Tudor domain-containing protein 10